Organism: Nocardia donostiensis. Proteins placed by automatic annotation (unreviewed entries).

Member: deoxyribokinase (EC 2.7.1.229). Genes: deoK (B0T46_22490, A0A1W0BLC0)
  2-deoxy-D-ribose + ATP = 2-deoxy-D-ribose 5-phosphate + ADP + H(+) [RHEA:30871]

Pathway: D-ribose degradation (carbohydrate metabolism) in Nocardia donostiensis.
